Amino acid metabolism > biosynthesis > shikimate family > tryptophan > anthranilate phosphoribosyltransferase
Marchantia polymorpha, MapMan bin assignment (PLAZA 5.0)

Identifier: 4.1.5.3.2
Parent bin: Amino acid metabolism > biosynthesis > shikimate family > tryptophan

Genes assigned to this bin (1):
- Mapoly0027s0124
